Acetyl-CoA biosynthesis in Pararhodobacter aggregans

Class: Metabolic intermediate biosynthesis. Proteins placed by automatic annotation (unreviewed entries).

Sub-pathway: acetyl-CoA from acetate
Step 1 of 2: acetate kinase (EC 2.7.2.1). Genes: ackA (DDE23_11125, A0A2T7URL5)
  acetate + ATP = acetyl phosphate + ADP [RHEA:11352]
